Pathway: Glutathione metabolism - Burkholderia sola
KEGG pathway bsoa00480
Organism: Burkholderia sola (Prokaryotes > Bacteria > Betaproteobacteria > Burkholderia)
Projected from a reference pathway through KEGG orthologs, so not all of it need apply to this organism.
Only part of this genome's gene assignments is listed here.
Class: Metabolism > Metabolism of other amino acids

## Glutathione biosynthesis, glutamate => glutathione (module M00118, complete in this genome)
1. L-Glutamate => gamma-L-Glutamyl-L-cysteine. ATP + L-Glutamate + L-Cysteine <=> ADP + Orthophosphate + gamma-L-Glutamyl-L-cysteine (R00894, EC 6.3.2.2). Catalysed by glutamate---cysteine ligase: gshA (ACVQKU_16425).
2. gamma-L-Glutamyl-L-cysteine => Glutathione. ATP + gamma-L-Glutamyl-L-cysteine + Glycine <=> ADP + Orthophosphate + Glutathione (R00497, EC 6.3.2.3). Catalysed by glutathione synthase: gshB (ACVQKU_14930).

## Further reactions
* NADPH + Glutathione disulfide => NADP+ + Glutathione. 2 Glutathione + NADP+ <=> Glutathione disulfide + NADPH + H+ (R00115, EC 1.8.1.7). Catalysed by glutathione reductase (NADPH): gor (ACVQKU_15635).
* Cys-Gly => Glycine + L-Cysteine. Cys-Gly + H2O <=> L-Cysteine + Glycine (R00899, EC 3.4.11.2). Catalysed by aminopeptidase N: pepN (ACVQKU_04845).
* R-S-Cysteinylglycine => S-Substituted L-cysteine + Glycine. R-S-Cysteinylglycine + H2O <=> S-Substituted L-cysteine + Glycine (R04951, EC 3.4.11.2). Catalysed by aminopeptidase N: pepN.
* NADP+ => NADPH. 6-Phospho-D-gluconate + NADP+ <=> D-Ribulose 5-phosphate + CO2 + NADPH + H+ (R01528, EC 1.1.1.44). Catalysed by 6-phosphogluconate dehydrogenase: gndA (ACVQKU_28340).
* NADP+ => NADPH. beta-D-Glucose 6-phosphate + NADP+ <=> D-Glucono-1,5-lactone 6-phosphate + NADPH + H+ (R02736, EC 1.1.1.363, 1.1.1.49). Catalysed by glucose-6-phosphate 1-dehydrogenase: zwf (ACVQKU_04590).

## Modules complete in this genome
* Glutathione biosynthesis, glutamate => glutathione (M00118)
